TRNA-queuosine biosynthesis in Malaciobacter molluscorum LMG 25693

Class: tRNA modification. Proteins placed by automatic annotation (unreviewed entries).

Member: preQ1 synthase (EC 1.7.1.13). Genes: queF (CPU12_08040, A0A2G1DHQ7)
  7-aminomethyl-7-carbaguanine + 2 NADP(+) = 7-cyano-7-carbaguanine + 2 NADPH + 3 H(+) [RHEA:13409]
Member: tRNA-guanosine(34) preQ1 transglycosylase (EC 2.4.2.29). Genes: tgt (CPU12_08640, A0A2G1DHK4)
  7-aminomethyl-7-carbaguanine + guanosine(34) in tRNA = 7-aminomethyl-7-carbaguanosine(34) in tRNA + guanine [RHEA:24104]
Member: S-adenosylmethionine:tRNA ribosyltransferase-isomerase (EC 2.4.99.17). Genes: queA (CPU12_01685, A0A2G1DKD4)
  7-aminomethyl-7-carbaguanosine(34) in tRNA + S-adenosyl-L-methionine = epoxyqueuosine(34) in tRNA + adenine + L-methionine + 2 H(+) [RHEA:32155]
Member: epoxyqueuosine reductase (EC 1.17.99.6). Genes: queH (CPU12_10875, A0A2G1DFP4)
  epoxyqueuosine(34) in tRNA + AH2 = queuosine(34) in tRNA + A + H2O [RHEA:32159]
